EMBL GEMs Oxobacter pfennigii DSM 3222: Nucleotide Metabolism
Organism: Oxobacter pfennigii DSM 3222
3 reactions and 3 genes.
The model file names no subsystems; reactions are grouped by the subsystem or pathway that their identifiers have in BiGG, VMH, KEGG or MetaCyc, so a group may be only a fragment of its pathway.

- AMP + Inorganic triphosphate <=> ADP + Diphosphate in the cytosol. Adenylate kinase (Inorganic triphosphate) (EC 2.7.4.3), encoded by WP_054873338.1.
- CMP + H+ + H2O => Ammonium + UMP in the cytosol. CMP deaminase (EC 3.5.4.12), encoded by WP_054874765.1.
- ATP + Ammonium + UTP => ADP + CTP + 2 H+ + Phosphate in the cytosol. CTP synthase  NH3 (EC 6.3.4.2), encoded by WP_054874747.1.

Genes: WP_054873338.1, WP_054874765.1, WP_054874747.1